Organism: Fictibacillus arsenicus. Proteins placed by automatic annotation (unreviewed entries).

Sub-pathway: glutaryl-CoA from L-lysine
Step 6 of 6: dihydrolipoyllysine-residue succinyltransferase (EC 2.3.1.61). Genes: ABE41_010960 (A0A1B1Z525)
  N(6)-[(R)-dihydrolipoyl]-L-lysyl-[protein] + succinyl-CoA = N(6)-[(R)-S(8)-succinyldihydrolipoyl]-L-lysyl-[protein] + CoA [RHEA:15213]

Pathway: L-lysine degradation via saccharopine pathway (amino-acid degradation) in Fictibacillus arsenicus.
